2529380.3 (emmamglass/ProbioticsAndWomensHealth): Nitrotoluene degradation
Organism: Kosakonia quasisacchari
4 reactions and 5 genes.
The model file names no subsystems; reactions are grouped by the subsystem or pathway that their identifiers have in BiGG, VMH, KEGG or MetaCyc, so a group may be only a fragment of its pathway.
Gene identifiers with a prefix, such as enr:H650_14695, appear to be sequence matches in KEGG and can belong to other species.

1. rxn07804 (rxn07804_c), EC 1.-.-.-
   Trinitrotoluene + 2 NADPH + 2 H+ <-> 4-Hydroxylamino-2,6-dinitrotoluene + H2O + 2 NADP  (cytosol)
   Genes: enr:H650_14695 or ksa:C813_07135 or ksa:C813_15930 or enr:H650_04035

2. rxn07807 (rxn07807_c), EC 1.-.-.-
   2 NADH + 2 H+ + Trinitrotoluene <-> H2O + 2 NAD + 4-Hydroxylamino-2,6-dinitrotoluene  (cytosol)
   Genes: enr:H650_14695 or ksa:C813_07135 or ksa:C813_15930 or enr:H650_04035

3. rxn07832 (rxn07832_c), EC 1.-.-.-
   2 NADH + 2 H+ + Trinitrotoluene <-> 2-Hydroxylamino-4,6-dinitrotoluene + H2O + 2 NAD  (cytosol)
   Genes: enr:H650_14695 or ksa:C813_07135 or ksa:C813_15930 or enr:H650_04035

4. acetyl-CoA:2,4-diamino-6-nitrotoluene N-acetyltransferase (rxn07826_c), EC 2.3.1.5
   2,4-Diamino-6-nitrotoluene + Acetyl-CoA -> 4-Acetamido-2-amino-6-nitrotoluene + CoA  (cytosol)
   Genes: mavi:RC58_16695

Genes: enr:H650_14695, ksa:C813_07135, ksa:C813_15930, enr:H650_04035, mavi:RC58_16695